Organism: Castanea mollissima
Source: PlantRegMap (part 1 of 2)

Genes with the motif in their promoter (1604):
augustus_masked-scaffold00018-abinit-gene-1.9, augustus_masked-scaffold00032-abinit-gene-1.7, augustus_masked-scaffold00127-abinit-gene-0.1, augustus_masked-scaffold00172-abinit-gene-1.14, augustus_masked-scaffold00214-abinit-gene-0.8, augustus_masked-scaffold00216-abinit-gene-1.14, augustus_masked-scaffold00257-abinit-gene-0.3, augustus_masked-scaffold00275-abinit-gene-1.1, augustus_masked-scaffold00275-abinit-gene-1.2, augustus_masked-scaffold00307-abinit-gene-0.11, augustus_masked-scaffold00336-abinit-gene-0.3, augustus_masked-scaffold00338-abinit-gene-0.7, augustus_masked-scaffold00345-abinit-gene-1.4, augustus_masked-scaffold00389-abinit-gene-0.1, augustus_masked-scaffold00396-abinit-gene-0.5, augustus_masked-scaffold00461-abinit-gene-0.17, augustus_masked-scaffold00499-abinit-gene-1.5, augustus_masked-scaffold00571-abinit-gene-0.8, augustus_masked-scaffold00678-abinit-gene-0.6, augustus_masked-scaffold00694-abinit-gene-0.3, augustus_masked-scaffold00732-abinit-gene-0.0, augustus_masked-scaffold00753-abinit-gene-0.13, augustus_masked-scaffold00908-abinit-gene-0.12, augustus_masked-scaffold01016-abinit-gene-0.7, augustus_masked-scaffold01104-abinit-gene-0.7,
augustus_masked-scaffold01118-abinit-gene-0.4, augustus_masked-scaffold01146-abinit-gene-0.5, augustus_masked-scaffold01177-abinit-gene-0.1, augustus_masked-scaffold01185-abinit-gene-0.9, augustus_masked-scaffold01225-abinit-gene-0.11, augustus_masked-scaffold01227-abinit-gene-0.4, augustus_masked-scaffold01270-abinit-gene-0.7, augustus_masked-scaffold01395-abinit-gene-0.0, augustus_masked-scaffold01563-abinit-gene-0.1, augustus_masked-scaffold01620-abinit-gene-0.8, augustus_masked-scaffold01852-abinit-gene-0.5, augustus_masked-scaffold01859-abinit-gene-0.5, augustus_masked-scaffold01874-abinit-gene-0.9, augustus_masked-scaffold01881-abinit-gene-0.0, augustus_masked-scaffold01919-abinit-gene-0.4, augustus_masked-scaffold01930-abinit-gene-0.9, augustus_masked-scaffold02027-abinit-gene-0.3, augustus_masked-scaffold02069-abinit-gene-0.5, augustus_masked-scaffold02422-abinit-gene-0.1, augustus_masked-scaffold02562-abinit-gene-0.1, augustus_masked-scaffold02563-abinit-gene-0.3, augustus_masked-scaffold02633-abinit-gene-0.0, augustus_masked-scaffold02648-abinit-gene-0.1, augustus_masked-scaffold02963-abinit-gene-0.6, augustus_masked-scaffold03013-abinit-gene-0.3,
augustus_masked-scaffold03346-abinit-gene-0.7, augustus_masked-scaffold03413-abinit-gene-0.6, augustus_masked-scaffold03419-abinit-gene-0.5, augustus_masked-scaffold03652-abinit-gene-0.4, augustus_masked-scaffold03740-abinit-gene-0.1, augustus_masked-scaffold04145-abinit-gene-0.2, augustus_masked-scaffold04207-abinit-gene-0.6, augustus_masked-scaffold04287-abinit-gene-0.2, augustus_masked-scaffold04289-abinit-gene-0.5, augustus_masked-scaffold04299-abinit-gene-0.3, augustus_masked-scaffold04309-abinit-gene-0.1, augustus_masked-scaffold04347-abinit-gene-0.3, augustus_masked-scaffold04655-abinit-gene-0.4, augustus_masked-scaffold04775-abinit-gene-0.1, augustus_masked-scaffold04775-abinit-gene-0.2, augustus_masked-scaffold04868-abinit-gene-0.3, augustus_masked-scaffold05172-abinit-gene-0.0, augustus_masked-scaffold05173-abinit-gene-0.5, augustus_masked-scaffold05578-abinit-gene-0.6, augustus_masked-scaffold05591-abinit-gene-0.3, augustus_masked-scaffold05677-abinit-gene-0.12, augustus_masked-scaffold06042-abinit-gene-0.0, augustus_masked-scaffold06098-abinit-gene-0.3, augustus_masked-scaffold06303-abinit-gene-0.1, augustus_masked-scaffold06387-abinit-gene-0.8,
augustus_masked-scaffold06562-abinit-gene-0.6, augustus_masked-scaffold06683-abinit-gene-0.5, augustus_masked-scaffold06742-abinit-gene-0.5, augustus_masked-scaffold06777-abinit-gene-0.6, augustus_masked-scaffold06952-abinit-gene-0.7, augustus_masked-scaffold06955-abinit-gene-0.0, augustus_masked-scaffold07042-abinit-gene-0.1, augustus_masked-scaffold07084-abinit-gene-0.4, augustus_masked-scaffold07961-abinit-gene-0.2, augustus_masked-scaffold07962-abinit-gene-0.1, augustus_masked-scaffold08097-abinit-gene-0.0, augustus_masked-scaffold08151-abinit-gene-0.0, augustus_masked-scaffold08255-abinit-gene-0.1, augustus_masked-scaffold08311-abinit-gene-0.3, augustus_masked-scaffold08325-abinit-gene-0.5, augustus_masked-scaffold08377-abinit-gene-0.2, augustus_masked-scaffold08402-abinit-gene-0.0, augustus_masked-scaffold08677-abinit-gene-0.4, augustus_masked-scaffold08729-abinit-gene-0.3, augustus_masked-scaffold09657-abinit-gene-0.2, augustus_masked-scaffold10291-abinit-gene-0.4, augustus_masked-scaffold10417-abinit-gene-0.1, augustus_masked-scaffold10996-abinit-gene-0.0, augustus_masked-scaffold11026-abinit-gene-0.1, augustus_masked-scaffold11171-abinit-gene-0.2,
augustus_masked-scaffold11250-abinit-gene-0.3, augustus_masked-scaffold13733-abinit-gene-0.1, augustus_masked-scaffold14290-abinit-gene-0.0, augustus_masked-scaffold14446-abinit-gene-0.4, augustus_masked-scaffold14530-abinit-gene-0.0, augustus_masked-scaffold15374-abinit-gene-0.0, augustus_masked-scaffold15646-abinit-gene-0.0, augustus_masked-scaffold15777-abinit-gene-0.0, augustus_masked-scaffold16124-abinit-gene-0.1, augustus_masked-scaffold16917-abinit-gene-0.0, augustus_masked-scaffold17000-abinit-gene-0.0, augustus_masked-scaffold19377-abinit-gene-0.0, augustus_masked-scaffold19615-abinit-gene-0.0, augustus_masked-scaffold20513-abinit-gene-0.2, augustus_masked-scaffold20645-abinit-gene-0.1, augustus_masked-scaffold21356-abinit-gene-0.0, augustus_masked-scaffold21547-abinit-gene-0.0, augustus_masked-scaffold22765-abinit-gene-0.0, augustus_masked-scaffold24264-abinit-gene-0.0, augustus_masked-scaffold24727-abinit-gene-0.1, augustus_masked-scaffold24734-abinit-gene-0.0, augustus_masked-scaffold29182-abinit-gene-0.0, augustus_masked-scaffold30047-abinit-gene-0.0, augustus_masked-scaffold30747-abinit-gene-0.1, augustus_masked-scaffold33255-abinit-gene-0.0,
g10006, g10007, g10019, g10036, g10038, g10039, g10096, g10157, g10284, g10336, g10341, g10360, g10417, g10432, g10458, g10469, g10480, g10496, g1052, g10546, g10572, g10598, g10704, g1074, g10790,
g10798, g10799, g10829, g10837, g10896, g10938, g10991, g11038, g11060, g11130, g11135, g11228, g1123, g11245, g11483, g11497, g11565, g1162, g11718, g1186, g119, g12009, g12031, g12064, g12090,
g12124, g12130, g12209, g12230, g12319, g12320, g12321, g12360, g12391, g12534, g12653, g12699, g12731, g12770, g12797, g128, g12831, g12868, g13236, g1325, g13257, g13281, g13412, g13527, g13635,
g13748, g13767, g13779, g13791, g13837, g13921, g14, g140, g14080, g14156, g1424, g14250, g14277, g1438, g14385, g14485, g14514, g14608, g14733, g14833, g14895, g15007, g15013, g15059, g15087,
g15124, g15228, g15438, g15475, g15482, g15509, g1559, g15638, g15734, g15835, g15890, g15910, g16150, g16264, g16288, g16346, g16424, g1645, g16452, g16466, g16536, g16565, g16648, g16664, g16725,
g16745, g16868, g16973, g16999, g17093, g17260, g17301, g17303, g17451, g1761, g17620, g17647, g17742, g18092, g18153, g18187, g18220, g18236, g18237, g18445, g18504, g18529, g18531, g18608, g18657,
g18719, g188, g1885, g19030, g19149, g19160, g19302, g19315, g19357, g19451, g19564, g19591, g19696, g1972, g19729, g1989, g19909, g19922, g19929, g20088, g2017, g20197, g20300, g20304, g20320,
g2034, g20540, g20569, g20624, g20626, g20634, g20649, g20845, g20854, g20875, g21026, g21031, g21036, g21070, g21075, g21083, g21084, g21191, g21198, g21247, g21324, g21360, g21404, g21443, g21556,
g21557, g21618, g21871, g21890, g21924, g21944, g21951, g21956, g22242, g22245, g22320, g22366, g22421, g2247, g22500, g22621, g22803, g22854, g23021, g23080, g23161, g23175, g2319, g23222, g23245,
g23349, g23399, g23431, g23492, g23557, g23641, g23643, g23729, g23763, g23837, g23849, g23886, g23888, g2396, g2397, g24046, g24397, g24434, g24456, g24602, g24653, g24801, g24809, g24841, g2488,
g24929, g2494, g25097, g25201, g2525, g25302, g25407, g25454, g25463, g25469, g25520, g25585, g25626, g25722, g25929, g26001, g26024, g26027, g26085, g26162, g26163, g26192, g26209, g26255, g26454,
g26459, g2652, g26751, g2676, g26811, g26826, g26842, g26863, g26939, g26983, g2699, g27092, g27112, g27115, g27234, g27272, g27274, g27320, g27342, g27371, g27422, g2744, g27451, g27481, g2757,
g27637, g27653, g27697, g2789, g27893, g27900, g27908, g28045, g2809, g28091, g28112, g28128, g28348, g28468, g28592, g28671, g28708, g2875, g2876, g28778, g2897, g29020, g2909, g29175, g29241,
g29281, g29345, g2938, g29390, g2943, g29448, g29449, g29493, g29516, g29739, g29788, g29866, g29890, g29944, g29971, g30004, g30023, g30041, g30042, g30055, g30063, g30077, g30112, g30130, g30157,
g30394, g30521, g30555, g30556, g30714, g30737, g30771, g30790, g30799, g31089, g31124, g31215, g3123, g31237, g31302, g31326, g31361, g31362, g31399, g31404, g31416, g31699, g31702, g31790, g31993,
g3207, g32214, g32283, g32384, g32456, g32538, g32638, g32723, g32732, g32957, g33006, g33049, g3316, g33240, g33326, g3346, g33553, g33579, g33666, g3369, g33705, g33710, g33980, g34166, g34184,
g34193, g34194, g34213, g34280, g34283, g34284, g34411, g34440, g34452, g34551, g34570, g34692, g34786, g34859, g34871, g34921, g34925, g34933, g34967, g34983, g35045, g35101, g35221, g35224, g35226,
g35394, g35513, g35569, g35690, g35716, g35722, g3580, g35808, g35810, g35813, g3592, g36035, g36104, g36142, g36173, g36178, g36232, g36342, g36452, g36490, g36509, g36526, g36569, g36707, g36781,
g36782, g36981, g37020, g37051, g37054, g37058, g37068, g37069, g37070, g37174, g37310, g37456, g37504, g3762, g37633, g37674, g37863, g37889, g37903, g37990, g3817, g38188, g38193, g38281, g38302,
g38360, g38441, g38592, g38649, g38674, g38707, g38714, g38727, g38809, g38968, g38986, g39007, g39151, g39163, g39275, g39299, g39543, g39580, g3964, g39683, g39713, g39716, g39814, g39868, g40191,
g40194, g40205, g40260, g40293, g40341, g40439, g4046, g4052, g40628, g4063, g40662, g40702, g4081, g40861, g4100, g41067, g41104, g41240, g41241, g41359, g41394, g41486, g4153, g41575, g41587,
g41598, g41637, g41781, g41864, g41975, g42017, g42024, g42103, g42146, g42149, g42162, g42168, g42199, g42263, g42273, g42319, g42324, g42446, g42571, g42576, g42605, g4279, g42807, g42852, g42873,
g42892, g43172, g43173, g4319, g43268, g43401, g43417, g43425, g43468, g43551, g4377, g43785, g43787, g43809, g43841, g43845, g43889, g44001, g4409, g44100, g44121, g44129, g44132, g44164, g44186,
g44208, g44296, g44346, g44391, g44509, g44514, g44643, g44738, g4478, g44813, g44857, g44928, g44939, g44966, g45073, g45080, g45089, g4511, g45278, g45290, g45359, g45456, g45515, g4576, g4578,
g45882, g45892, g45907, g45972, g46142, g46158, g4621, g46304, g46467, g46711, g46823, g46870, g4688, g46933, g46968, g46985, g47153, g4717, g47256, g47309, g4748, g47577, g47599, g47694, g47704,
g47751, g47768, g47828, g47871, g47887, g48128, g48131, g48483, g4854, g48631, g48759, g48807, g48811, g4883, g48830, g48898, g49000, g49080, g49106, g49152, g49210, g49226, g49240, g49293, g49473,
g49640, g4970, g49858, g50027, g50098, g50155, g50183, g50185, g50216, g50264, g50268, g50376, g50400, g50416, g50478, g50608, g50614, g50696, g50802, g50982, g51008, g51176, g51241, g51265, g51307,
g5150, g51503, g51538, g5154, g5155, g51614, g51626, g51661, g51703, g518, g52007, g52097, g52286, g52356, g52513, g52516, g52563, g52628, g5270, g52719, g52762, g52809, g52837, g52929, g52944,
g53054, g53111, g5320, g53253, g53263, g5329, g53310, g53345, g53408, g53460, g53497, g53613, g5367, g53707, g53977, g53989, g53991, g54082, g54145, g54191, g54240, g54279, g5434, g54346, g54375,
g54667, g54683, g54747, g54796, g54797, g54884, g5504, g55077, g55204, g55278, g55303, g55327, g55361, g55429, g55475, g55532, g55559, g55564, g55765, g55786, g55835, g55887, g55899, g56052, g56085,
g56147, g56157, g5625, g56344, g56360, g56362, g5647, g56484, g56631, g56648, g5672, g56751, g56858, g56893, g56978, g57001, g57059, g57172, g57181, g57219, g57236, g57240, g57244, g57371, g57458,
g57516, g57584, g57761, g5782, g57847, g57888, g57922, g57950, g58142, g58177, g58432, g58433, g58724, g58869, g58910, g58997, g5900, g59109, g59250, g59285, g59323, g59480, g59622, g59690, g59727,
g59768, g59830, g59870, g59998, g60041, g60328, g60401, g60413, g6043, g60433, g6044, g60484, g60485, g60635, g60679, g60696, g60825, g60827, g60971, g61012, g61188, g61216, g61346, g61351, g61434,
g6144, g6152, g61580, g61662, g61680, g61762, g61907, g61917, g61923, g62047, g62097, g62145, g62175, g62181, g62313, g62350, g62408, g62581, g62666, g62700, g62708, g62719, g62735, g62738, g6274,
g6278, g62823, g62866, g6287, g62875, g6291, g63007, g63061, g63234, g63344, g63363, g63379, g63495, g63659, g63662, g63672, g63733, g63766, g63862, g63983, g63993, g64145, g64178, g64239, g6427,
g64279, g64284, g64291, g64385, g64464, g64466, g6449, g64511, g64520, g64553, g64659, g64790, g64871, g64881, g64997, g6538, g65429, g65446, g65558, g65637, g65687, g65742, g65827, g65871, g65881,
g65987, g66112, g66138, g6630, g66348, g66352, g66483, g66491, g66555, g66646, g66662, g66785, g66841, g66870, g66877, g66943, g66970, g67031, g6718, g67256, g67295, g67363, g6748, g6757, g67592,
g67708, g67904, g67905, g6793, g67941, g67949, g67965, g67973, g68007, g68106, g68188, g6819, g68226, g68257, g6834, g68368, g68452, g68586, g68740, g68823, g68927, g68968, g69041, g69178, g69361,
g69379, g69500, g69507, g69736, g69763, g69968, g70079, g70204, g707, g70729, g7073, g70949, g7099, g71075, g71086, g71097, g71189, g7133, g71382, g71385, g71463, g71517, g7164, g71642, g71647,
g71724, g71795, g71805, g72019, g72027, g72222, g72334, g72501, g72502, g72589, g72593, g72648, g72718, g72894, g73016, g73112, g73277, g73278, g73364, g73388, g73401, g73454, g73455, g73635, g73636,
g7374, g73769, g7379, g73939, g73951, g73996, g74038, g74050, g74103, g74189, g74205, g7447, g74478, g74650, g74668, g7470, g74729, g7473, g74768, g74982, g75044, g75149, g75156, g7517, g75324,
g75583, g75749, g75937, g75955, g75978, g7602, g76067, g76242, g76380, g76701, g76798, g76832, g76933, g7701, g77042, g7716, g77276, g7728, g77317, g77396, g77521, g7772, g77840, g77921, g77961,
g78590, g78759, g78908, g79669, g79895, g8012, g80147, g8078, g8084, g8198, g8242, g8320, g8352, g8355, g8364, g8488, g850, g854, g8617, g8733, g8776, g8847, g8903, g9014, g9062,
g9094, g9107, g9200, g924, g9240, g925, g9271, g9445, g9534, g9590, g9630, g9747, g9758, g9861, g9945, maker-scaffold00004-snap-gene-1.42, maker-scaffold00016-augustus-gene-2.26, maker-scaffold00030-snap-gene-0.43, maker-scaffold00042-augustus-gene-1.39, maker-scaffold00051-augustus-gene-0.20, maker-scaffold00085-augustus-gene-1.40, maker-scaffold00104-augustus-gene-1.44, maker-scaffold00110-snap-gene-0.43, maker-scaffold00121-augustus-gene-1.31, maker-scaffold00128-snap-gene-0.42

Regulon: maker-scaffold02514-snap-gene-0.25 targets
